Acylcarnitine 2-Hydroxytrtradeca-4,6-dienoylcarnitine (SMP0124182, PW125638)

Organism: Homo sapiens
Category: Metabolite Pathway / Metabolic

Summary:
2-Hydroxytrtradeca-4,6-dienoylcarnitine is an acylcarnitine. The general role of acylcarnitines is to transport acyl-groups, organic acids and fatty acids, from the cytoplasm into the mitochondria so that they can be broken down to produce energy. As part of this process, 2-hydroxytrtradeca-4,6-dienoic acid is first transported into the cell via the long-chain fatty acid transport protein 1 (FATP1). Once inside the cell it undergoes a reaction to form an acyl-CoA derivative called 2-hydroxytrtradeca-4,6-dienoyl-CoA. This reaction is facilitated by the long-chain fatty-acid CoA ligase 1 protein, which adds a CoA moiety to appropriate acyl groups. Many acyl-CoA groups will then further react with other zwitterionic compounds such as carnitine (to form acylcarnitines) and amino acids (to form acyl amides). The carnitine needed to form acylcarnitines inside the cell is transported into the cell by the organic cation/carnitine transporter 2. In forming an acylcarnitine derivative, 2-hydroxytrtradeca-4,6-dienoyl-CoA reacts with L-carnitine to form 2-hydroxytrtradeca-4,6-dienoylcarnitine. This reaction is catalyzed by carnitine O-palmitoyltransferase. This enzyme resides in the mitochondrial outer membrane. While this reaction takes place, the 2-hydroxytrtradeca-4,6-dienoylcarnitine is moved into the mitochondrial intermembrane space. Following the reaction, the newly synthesized acylcarnitine is transported into the mitochondrial matrix by a mitochondrial carnitine/acylcarnitine carrier protein found in the mitochondrial inner membrane. Once in the matrix, 2-hydroxytrtradeca-4,6-dienoylcarnitine can react with the carnitine O-palmitoyltransferase 2 enzyme found in the mitochondrial inner membrane to once again form 2-hydroxytrtradeca-4,6-dienoyl-CoA and L-carnitine. 2-Hydroxytrtradeca-4,6-dienoyl-CoA then enters into the mitochondrial beta-oxidation pathway to form aceytl-CoA. Acetyl-CoA can go on to enter the TCA cycle, or it can react with L-carnitine to form L-acetylcarnitine in a reaction catalyzed by Carnitine O-acetyltransferase. This reaction can occur in both directions, and L-acetylcarnitine and CoA can react to form acetyl-CoA and L-carnitine in certain circumstances. Finally, acetyl-CoA in the cytosol can be catalyzed by acetyl-CoA carboxylase 1 to form malonyl-CoA, which inhibits the action of carnitine O-palmitoyltransferase 1, thereby preventing 2-hydroxytrtradeca-4,6-dienoylcarnitine from forming and thereby preventing it from being transported into the mitochondria.

Reactions among these elements:
1. Malonyl-CoA => Acetyl-CoA + Carbon dioxide; catalyst: Malonyl-CoA decarboxylase, mitochondrial (MLYCD)
2. Acetyl-CoA + L-Carnitine <=> L-Acetylcarnitine + Coenzyme A; catalyst: Carnitine O-acetyltransferase (CRAT)
3. L-Acetylcarnitine + L-Carnitine => Acetyl-CoA + Coenzyme A; catalyst: Carnitine O-acetyltransferase (CRAT)
4. Acetyl-CoA => Malonyl-CoA; catalyst: Acetyl-CoA carboxylase 1 (ACACA)

Proteins:
Carnitine O-palmitoyltransferase 1, liver isoform (CPT1A, P50416); Long-chain fatty acid transport protein 1 (SLC27A1, Q6PCB7); Mitochondrial carnitine/acylcarnitine carrier protein (SLC25A20, O43772); Long-chain-fatty-acid--CoA ligase 1 (ACSL1, P33121); Acetyl-CoA carboxylase 1 (ACACA, Q13085); Malonyl-CoA decarboxylase, mitochondrial (MLYCD, O95822); Carnitine O-palmitoyltransferase 2, mitochondrial (CPT2, P23786); Carnitine O-acetyltransferase (CRAT, P43155); Transporter

Genes in the diagram:
SLC22A5

Compounds and other labels in the diagram:
Acetyl-CoA; Adenosine monophosphate; Adenosine triphosphate; Biotin; Carbon dioxide; Coenzyme A; Fatty Acids; L-Acetylcarnitine; L-Carnitine; Magnesium; Malonyl-CoA; Manganese; Pyrophosphate

References:
PMID 1607358, PMID 8584017, PMID 14702039, PMID 12189492, PMID 7892212